Phospholipid metabolism in Muricoccus pecuniae

Class: Lipid metabolism. Proteins placed by automatic annotation (unreviewed entries).

Member: acyl phosphate:glycerol-3-phosphate acyltransferase (EC 2.3.1.275). Genes: plsY (FHS87_001855, A0A840XYC7)
  an acyl phosphate + sn-glycerol 3-phosphate = a 1-acyl-sn-glycero-3-phosphate + phosphate [RHEA:34075]
Member: phosphate acyltransferase (EC 2.3.1.274). Genes: plsX (FHS87_003800, A0A840YMB7)
  a fatty acyl-[ACP] + phosphate = an acyl phosphate + holo-[ACP] [RHEA:42292]
